Alanine and Aspartate Metabolism in Actinoplanes utahensis NRRL 12052
Subsystem of EMBL GEMs Actinoplanes utahensis NRRL 12052, a genome-scale metabolic model of Actinoplanes utahensis NRRL 12052. It holds 5 reactions and 10 genes.
The model file names no subsystems; reactions are grouped by the subsystem or pathway that their identifiers have in BiGG, VMH, KEGG or MetaCyc, so a group may be only a fragment of its pathway.

- L-Alanine <-> D-Alanine in the cytosol. Alanine racemase (EC 5.1.1.1), encoded by WP_043531013.1.
- 2-Oxoglutarate + L-Alanine <-> L-Glutamate + Pyruvate in the cytosol. L-alanine transaminase (EC 2.6.1.2), encoded by WP_043523796.1 or WP_043524838.1.
- 2-Oxoglutarate + L-Aspartate <-> L-Glutamate + Oxaloacetate in the cytosol. Aspartate transaminase (EC 2.6.1.1), encoded by WP_043523226.1 or WP_043523791.1 or WP_043524838.1 or WP_043532928.1 or WP_052164458.1.
- L-Aspartate + ATP + L-Glutamine + H2O -> AMP + L-Asparagine + L-Glutamate + H+ + Diphosphate in the cytosol. Asparagine synthase (glutamine-hydrolysing) (EC 6.3.5.4), encoded by WP_043523032.1 or WP_083999959.1.
- L-Aspartate + H2O + O2 -> Hydrogen peroxide + Ammonium + Oxaloacetate in the cytosol. L-aspartate oxidase (EC 1.4.3.2), encoded by WP_043533103.1.